Organism: Hansenula ciferrii. Proteins placed by automatic annotation (unreviewed entries).

Sub-pathway: CTP from UDP
Step 2 of 2: CTP synthase (glutamine hydrolyzing) (EC 6.3.4.2). Genes: CTP1 (BN7_1621, K0KIU4)
  UTP + L-glutamine + ATP + H2O = CTP + L-glutamate + ADP + phosphate + 2 H(+) [RHEA:26426]

Pathway: CTP biosynthesis via de novo pathway (pyrimidine metabolism) in Hansenula ciferrii.
